Organism: Hydrocarboniphaga daqingensis. Proteins placed by automatic annotation (unreviewed entries).

Sub-pathway: CMP-3-deoxy-D-manno-octulosonate from 3-deoxy-D-manno-octulosonate and CTP
Step 1 of 1: 3-deoxy-manno-octulosonate cytidylyltransferase (EC 2.7.7.38). Genes: kdsB (SAMN04488068_0539, A0A1M5KGA0)
  3-deoxy-alpha-D-manno-oct-2-ulosonate + CTP = CMP-3-deoxy-beta-D-manno-octulosonate + diphosphate [RHEA:23448]

Pathway: CMP-3-deoxy-D-manno-octulosonate biosynthesis (nucleotide-sugar biosynthesis) in Hydrocarboniphaga daqingensis.
